Protoheme biosynthesis in Colletotrichum gloeosporioides

Class: Porphyrin-containing compound metabolism. Proteins placed by automatic annotation (unreviewed entries).

Sub-pathway: protoheme from protoporphyrin-IX
Step 1 of 1: protoporphyrin ferrochelatase (EC 4.98.1.1). Genes: GCG54_00013339 (A0A8H4CGI4)
  heme b + 2 H(+) = protoporphyrin IX + Fe(2+) [RHEA:22584]
